N-acetylmuramate degradation in Levilactobacillus suantsaii

Class: Amino-sugar metabolism. Proteins placed by automatic annotation (unreviewed entries).

Member: N-acetylmuramic acid 6-phosphate etherase (EC 4.2.1.126). Genes: murQ (DXH47_04180, A0A4V1LFH5)
  N-acetyl-D-muramate 6-phosphate + H2O = N-acetyl-D-glucosamine 6-phosphate + (R)-lactate [RHEA:26410]
